Pathway: Arginine and proline metabolism - Bacillus mobilis
KEGG pathway bmob00330
Organism: Bacillus mobilis (Prokaryotes > Bacteria > Bacilli > Bacillus)
Genes are placed on KEGG's reference pathway by orthology. The organism may not use every step.
Class: Metabolism > Amino acid metabolism

## Polyamine biosynthesis, arginine => agmatine => putrescine => spermidine (module M00133, complete in this genome)
1) L-Arginine => Agmatine. L-Arginine <=> Agmatine + CO2 (R00566, EC 4.1.1.19). Catalysed by arginine decarboxylase: MLA2C4_20695.
2) Agmatine => Putrescine. Agmatine + H2O <=> Putrescine + Urea (R01157, EC 3.5.3.11). Catalysed by agmatinase: speB (MLA2C4_27795).
3) New starting compound: S-Adenosyl-L-methionine => S-Adenosylmethioninamine. S-Adenosyl-L-methionine + H+ <=> S-Adenosylmethioninamine + CO2 (R00178, EC 4.1.1.50). Catalysed by S-adenosylmethionine decarboxylase: MLA2C4_23800, MLA2C4_26960.
4) S-Adenosylmethioninamine + Putrescine => Spermidine. S-Adenosylmethioninamine + Putrescine <=> 5'-Methylthioadenosine + Spermidine (R01920, EC 2.5.1.16). Catalysed by spermidine synthase: MLA2C4_26955, MLA2C4_27800.

## Proline metabolism (module M00972, complete in this genome)
1) L-Ornithine <=> L-Glutamate 5-semialdehyde. L-Ornithine + 2-Oxoglutarate <=> L-Glutamate 5-semialdehyde + L-Glutamate (R00667, EC 2.6.1.13). Catalysed by ornithine--oxo-acid transaminase: MLA2C4_06050.
2) L-Glutamate 5-semialdehyde <=> (S)-1-Pyrroline-5-carboxylate. L-Glutamate 5-semialdehyde <=> (S)-1-Pyrroline-5-carboxylate + H2O (R03314). Non-enzymatic.
3) (S)-1-Pyrroline-5-carboxylate <=> L-Proline. L-Proline + NAD+ <=> (S)-1-Pyrroline-5-carboxylate + NADH + H+ (R01248, EC 1.5.1.2). Catalysed by pyrroline-5-carboxylate reductase: MLA2C4_01140, MLA2C4_15745, MLA2C4_16415, MLA2C4_21640. Alternatively: L-Proline + NADP+ <=> (S)-1-Pyrroline-5-carboxylate + NADPH + H+ (R01251, EC 1.5.1.2). Catalysed by pyrroline-5-carboxylate reductase: MLA2C4_01140, MLA2C4_15745, MLA2C4_16415, MLA2C4_21640.
4) L-Proline => (S)-1-Pyrroline-5-carboxylate. L-Proline + Quinone <=> (S)-1-Pyrroline-5-carboxylate + Hydroquinone (R01253, EC 1.5.5.2). Catalysed by proline dehydrogenase: MLA2C4_01700, MLA2C4_26055.

## Proline biosynthesis, glutamate => proline (module M00015, complete in this genome)
1) L-Glutamate => L-Glutamyl 5-phosphate. ATP + L-Glutamate <=> ADP + L-Glutamyl 5-phosphate (R00239, EC 2.7.2.11). Catalysed by glutamate 5-kinase: MLA2C4_15740.
2) L-Glutamyl 5-phosphate => L-Glutamate 5-semialdehyde. L-Glutamate 5-semialdehyde + Orthophosphate + NADP+ <=> L-Glutamyl 5-phosphate + NADPH + H+ (R03313, EC 1.2.1.41). Catalysed by glutamate-5-semialdehyde dehydrogenase: MLA2C4_15735.
3) L-Glutamate 5-semialdehyde <=> (S)-1-Pyrroline-5-carboxylate. L-Glutamate 5-semialdehyde <=> (S)-1-Pyrroline-5-carboxylate + H2O (R03314). Non-enzymatic.
4) (S)-1-Pyrroline-5-carboxylate <=> L-Proline. Reaction R01251 (MLA2C4_01140, MLA2C4_15745, MLA2C4_16415, MLA2C4_21640), as in step 3 of module M00972.

## Further reactions
- N4-Acetylaminobutanal => 4-Acetamidobutanoate. N4-Acetylaminobutanal + NAD+ + H2O <=> 4-Acetamidobutanoate + NADH + H+ (R05050, EC 1.2.1.3). Catalysed by aldehyde dehydrogenase (NAD+): MLA2C4_06835, MLA2C4_14975, MLA2C4_18450.
- L-Glutamate 5-semialdehyde => L-Glutamate. L-Glutamate 5-semialdehyde + NADP+ + H2O <=> L-Glutamate + NADPH + H+ (R13148, EC 1.2.1.88). Catalysed by 1-pyrroline-5-carboxylate dehydrogenase: pruA (MLA2C4_01850).
- L-Arginine => L-Ornithine. L-Arginine + H2O <=> L-Ornithine + Urea (R00551, EC 3.5.3.1). Catalysed by arginase: rocF (MLA2C4_00950).
- N(omega)-Hydroxyarginine => Nitric oxide. 2 N(omega)-Hydroxyarginine + Reduced flavodoxin + 2 Oxygen <=> 2 L-Citrulline + 2 Nitric oxide + Oxidized flavodoxin + 2 H2O (R11713, EC 1.14.14.47). Catalysed by nitric-oxide synthase, bacterial: MLA2C4_28200.
- 4-Guanidinobutanamide => 4-Guanidinobutanoate. 4-Guanidinobutanamide + H2O <=> 4-Guanidinobutanoate + Ammonia (R03180, EC 3.5.1.4). Catalysed by amidase: MLA2C4_09760, MLA2C4_10495, MLA2C4_13805.
- L-Arginine => N(omega)-Hydroxyarginine. 2 L-Arginine + 2 Reduced flavodoxin + 2 Oxygen <=> 2 N(omega)-Hydroxyarginine + 2 Oxidized flavodoxin + 2 H2O (R11712, EC 1.14.14.47). Catalysed by nitric-oxide synthase, bacterial: MLA2C4_28200.
- 4-Aminobutyraldehyde => 4-Aminobutanoate. 4-Aminobutyraldehyde + NADP+ + H2O <=> 4-Aminobutanoate + NADPH + H+ (R01986, EC 1.2.1.3). Catalysed by aldehyde dehydrogenase (NAD+): MLA2C4_06835, MLA2C4_14975, MLA2C4_18450.
- 4-Aminobutyraldehyde => 4-Aminobutanoate. 4-Aminobutyraldehyde + NAD+ + H2O <=> 4-Aminobutanoate + NADH + H+ (R02549, EC 1.2.1.3). Catalysed by aldehyde dehydrogenase (NAD+): MLA2C4_06835, MLA2C4_14975, MLA2C4_18450.
- Putrescine => N-Acetylputrescine. Acetyl-CoA + Putrescine <=> CoA + N-Acetylputrescine (R01154, EC 2.3.1.57). Catalysed by diamine N-acetyltransferase: MLA2C4_10300, MLA2C4_14240, MLA2C4_26440.
- L-Glutamate 5-semialdehyde => L-Glutamate. L-Glutamate 5-semialdehyde + NAD+ + H2O <=> L-Glutamate + NADH + H+ (R00245, EC 1.2.1.88). Catalysed by 1-pyrroline-5-carboxylate dehydrogenase: pruA.
- (S)-1-Pyrroline-5-carboxylate => L-Glutamate. (S)-1-Pyrroline-5-carboxylate + NAD+ + 2 H2O <=> L-Glutamate + NADH + H+ (R00707, EC 1.2.1.88). Catalysed by 1-pyrroline-5-carboxylate dehydrogenase: pruA.
- L-Proline => Hydroxyproline. L-Proline + 2-Oxoglutarate + Oxygen <=> Hydroxyproline + Succinate + CO2 (R01252, EC 1.14.11.2). Catalysed by prolyl 4-hydroxylase: MLA2C4_22155.
- L-1-Pyrroline-3-hydroxy-5-carboxylate => Hydroxyproline. Hydroxyproline + NAD+ <=> L-1-Pyrroline-3-hydroxy-5-carboxylate + NADH + H+ (R03291, EC 1.5.1.2). Catalysed by pyrroline-5-carboxylate reductase: MLA2C4_01140, MLA2C4_15745, MLA2C4_16415, MLA2C4_21640.
- L-1-Pyrroline-3-hydroxy-5-carboxylate => Hydroxyproline. Hydroxyproline + NADP+ <=> L-1-Pyrroline-3-hydroxy-5-carboxylate + NADPH + H+ (R03293, EC 1.5.1.2). Catalysed by pyrroline-5-carboxylate reductase: MLA2C4_01140, MLA2C4_15745, MLA2C4_16415, MLA2C4_21640.
- L-4-Hydroxyglutamate semialdehyde => L-erythro-4-Hydroxyglutamate. L-erythro-4-Hydroxyglutamate + NADH + H+ <=> L-4-Hydroxyglutamate semialdehyde + NAD+ + H2O (R05051, EC 1.2.1.88). Catalysed by 1-pyrroline-5-carboxylate dehydrogenase: pruA.
- L-erythro-4-Hydroxyglutamate => (4R)-4-Hydroxy-2-oxoglutarate. L-erythro-4-Hydroxyglutamate + 2-Oxoglutarate <=> (4R)-4-Hydroxy-2-oxoglutarate + L-Glutamate (R05052, EC 2.6.1.1). Catalysed by aspartate aminotransferase: MLA2C4_08125.
- L-erythro-4-Hydroxyglutamate => (4R)-4-Hydroxy-2-oxoglutarate. D-Aspartate + (4R)-4-Hydroxy-2-oxoglutarate <=> Oxaloacetate + L-erythro-4-Hydroxyglutamate (R05053, EC 2.6.1.21). Catalysed by D-alanine transaminase: dat (MLA2C4_11285), MLA2C4_27065.
- L-1-Pyrroline-3-hydroxy-5-carboxylate => L-erythro-4-Hydroxyglutamate. L-1-Pyrroline-3-hydroxy-5-carboxylate + NAD+ + 2 H2O <=> L-erythro-4-Hydroxyglutamate + NADH + H+ (R04444, EC 1.2.1.88). Catalysed by 1-pyrroline-5-carboxylate dehydrogenase: pruA.
- L-1-Pyrroline-3-hydroxy-5-carboxylate => L-erythro-4-Hydroxyglutamate. L-1-Pyrroline-3-hydroxy-5-carboxylate + NADP+ + 2 H2O <=> L-erythro-4-Hydroxyglutamate + NADPH + H+ (R04445, EC 1.2.1.88). Catalysed by 1-pyrroline-5-carboxylate dehydrogenase: pruA.
- L-Proline <=> D-Proline (R01255, EC 5.1.1.4). Catalysed by proline racemase: MLA2C4_04875, MLA2C4_14990.
- Peptide => L-Proline. Peptide + H2O <=> L-Proline + Peptide (R00135, EC 3.4.11.5). Catalysed by proline iminopeptidase: MLA2C4_11095, MLA2C4_24245.

## Other genes on the map
- MLA2C4_09775: flavin monoamine oxidase family protein [K03334; EC 1.4.3.2]
- MLA2C4_10280: flavin monoamine oxidase family protein [K03334; EC 1.4.3.2]

## Modules complete in this genome
- Polyamine biosynthesis, arginine => agmatine => putrescine => spermidine (M00133)
- Proline biosynthesis, glutamate => proline (M00015)
- Proline degradation, proline => glutamate (M00970)
- Proline metabolism (M00972)
